Organism: Erythranthe guttata

Inferred computationally, by protein orthology, from the curated rice pathway; names of forms and residue numbers follow that pathway's proteins.

Steps in order:

Reaction 1: ent-copalyl diphosphate synthase
geranylgeranyl diphosphate => ent-copalyl diphosphate
Compartment: plastid stroma
Catalyst: Homologues of ent-kaurene synthase A [chloroplast], ent-copalyl diphosphate synthase activity (EC 5.5.1.13)
Where:
  geranylgeranyl diphosphate = 2-trans,6-trans,10-trans-geranylgeranyl diphosphate
  ent-copalyl diphosphate = 5beta,9alpha,10alpha-labda-8(20),13-dien-15-yl diphosphate
  Homologues of ent-kaurene synthase A = any of Migut.H01095.1, Migut.A00377.1, Migut.A00368.1, Migut.D00306.1, Migut.N02048.1, Migut.N02049.1, Migut.A00369.1, Migut.A00381.1, Migut.E01185.1, Migut.N02050.1, Migut.A00379.1
Leads to: step 2

Reaction 2: Ent-kaurene synthase
ent-copalyl diphosphate [plastid stroma] => PPi [chloroplast] + ent-kaur-16-ene [plastid stroma]
Catalyst: Migut.M01506.1 [chloroplast], ent-kaurene synthase activity (EC 4.2.3.19)
Where:
  ent-kaur-16-ene = ent-kaurene

Participating genes (12): Migut.A00368.1, Migut.A00369.1, Migut.A00377.1, Migut.A00379.1, Migut.A00381.1, Migut.D00306.1, Migut.E01185.1, Migut.H01095.1, Migut.M01506.1, Migut.N02048.1, Migut.N02049.1, Migut.N02050.1

Pathway: Ent-kaurene biosynthesis
Plant Reactome R-MGU-1119348; GO: ent-kaurene biosynthetic process (GO:0033332)

Part of: Secondary metabolism